Selenocysteinyl-tRNA(Sec) biosynthesis in Bradyrhizobium archetypum

Class: Aminoacyl-tRNA biosynthesis. Proteins placed by automatic annotation (unreviewed entries).

Sub-pathway: L-seryl-tRNA(Sec) from L-serine and tRNA(Sec)
Step 1 of 1: serine--tRNA ligase (EC 6.1.1.11). Genes: serS (HCN50_29385, A0A7Y4H9T4)
  tRNA(Ser) + L-serine + ATP = L-seryl-tRNA(Ser) + AMP + diphosphate + H(+) [RHEA:12292]
  tRNA(Sec) + L-serine + ATP = L-seryl-tRNA(Sec) + AMP + diphosphate + H(+) [RHEA:42580]
